DUMP biosynthesis in Halomonas elongata DSM 2581

Class: Pyrimidine metabolism. Proteins placed by automatic annotation (unreviewed entries).

Sub-pathway: dUMP from dCTP (dUTP route)
Step 1 of 2: dCTP deaminase (EC 3.5.4.13). Genes: dcd (HELO_2288, E1VBB1)
  dCTP + H2O + H(+) = dUTP + NH4(+) [RHEA:22680]
Step 2 of 2: dUTP diphosphatase (EC 3.6.1.23). Genes: dut (HELO_3828, E1V940)
  dUTP + H2O = dUMP + diphosphate + H(+) [RHEA:10248]
